Organism: Flavobacterium araucananum. Proteins placed by automatic annotation (unreviewed entries).

Sub-pathway: AMP from ADP
Step 1 of 1: adenylate kinase (EC 2.7.4.3). Genes: adk (B0A64_04465, A0A227PI07)
  AMP + ATP = 2 ADP [RHEA:12973]

Sub-pathway: AMP from adenine
Step 1 of 1: adenine phosphoribosyltransferase (EC 2.4.2.7). Genes: apt (B0A64_09055, A0A227PB01)
  AMP + diphosphate = 5-phospho-alpha-D-ribose 1-diphosphate + adenine [RHEA:16609]

Pathway: AMP biosynthesis via salvage pathway (purine metabolism) in Flavobacterium araucananum.
